Organism: Rattus norvegicus (translated from human by orthology)

Regulation collected from pathway and interaction resources:
Masp2 activates [this gene product] [HINT, InnateDB, SIGNOR, Wang; PMID 22071314, 22949645, 27599733, 34290717, 36100602, 11527969, 17204478]
C1s activates [this gene product] [InnateDB, Wang; PMID 22949645, 9422791]
Masp1 activates [this gene product] [HPRD, SIGNOR, Wang; PMID 10946292, 9087411]
C4bpa inhibits [this gene product] [HPRD, Wang; PMID 10383431]
Signalling regulators without a cited paper, each activates [this gene product]: A0A3B0IYY4 [Wang]; A0A3B0J380 [KEGG, Wang]
Signalling regulators without a cited paper, each inhibits [this gene product]: A0A8I6GLL0 [Wang]
Sp1 (Transcription factor Sp1) induces transcription of [this gene product] [ExTRI, NTNU.Curated, TFactS, TRRUST, DoRothEA confidence D; PMID 24056275, 9574539]
Binding partners, no direction known: A0A9K3Y872 [HINT, Wang; PMID 22071314, 22811680, 32769120, 34290717]; Apc [SPIKE; PMID 20936779]; Cfb [BioGRID, HINT, HPRD, InnateDB, Wang; PMID 10946278, 11341920]; Cst3 [HPRD, SPIKE; PMID 2304899, 16713569]; [this gene product] [HINT, Wang; PMID 22071314, 22811680, 32769120, 34290717]

Target: Q6MG79
Identifier: Q6MG79